IMP biosynthesis via salvage pathway in Chaetorhynchus papuensis

Class: Purine metabolism. Proteins placed by automatic annotation (unreviewed entries).

Sub-pathway: IMP from hypoxanthine
Step 1 of 1: hypoxanthine phosphoribosyltransferase (EC 2.4.2.8). Genes: Prtfdc1 (CHAPAP_R10100, A0A7K8IUV4)
  IMP + diphosphate = hypoxanthine + 5-phospho-alpha-D-ribose 1-diphosphate [RHEA:17973]
Step 1 of 1: hypoxanthine phosphoribosyltransferase (EC 2.4.2.8). Genes: Hprt1_0 (CHAPAP_R09050, A0A7K8IJU4)
  GMP + diphosphate = guanine + 5-phospho-alpha-D-ribose 1-diphosphate [RHEA:25424]
  IMP + diphosphate = hypoxanthine + 5-phospho-alpha-D-ribose 1-diphosphate [RHEA:17973]

Not placed at a step:
Other members. Genes: Ampd3 (CHAPAP_R11160, A0A7K8IL61), Ampd1 (CHAPAP_R00348, A0A7K8J658), Ampd2_0 (CHAPAP_R04969, A0A7K8J6Q2)
